Organism: Embleya hyalina. Proteins placed by automatic annotation (unreviewed entries).

Sub-pathway: L-cysteine from L-homocysteine and L-serine
Step 1 of 2: cystathionine beta-synthase (EC 4.2.1.22). Genes: EHYA_01688 (A0A401YHE5)
  L-homocysteine + L-serine = L,L-cystathionine + H2O [RHEA:10112]

Pathway: L-cysteine biosynthesis (amino-acid biosynthesis) in Embleya hyalina.
